(S)-3-hydroxy-3-methylglutaryl-CoA degradation in Legionella busanensis

Class: Metabolic intermediate metabolism. Proteins placed by automatic annotation (unreviewed entries).

Sub-pathway: acetoacetate from (S)-3-hydroxy-3-methylglutaryl-CoA
Step 1 of 1: hydroxymethylglutaryl-CoA lyase (EC 4.1.3.4). Genes: leuA (NCTC13316_02336, A0A378JVJ3)
  (3S)-3-hydroxy-3-methylglutaryl-CoA = acetoacetate + acetyl-CoA [RHEA:24404]
